Pathway: D-Amino acid metabolism - Plantibacter flavus
KEGG pathway pflu00470
Organism: Plantibacter flavus (Prokaryotes > Bacteria > Actinomycetota > Plantibacter)
The steps and any description are KEGG's general ones. This genome's genes are matched to them by orthology.
Only part of this genome's gene assignments is listed here.
Class: Metabolism > Metabolism of other amino acids

[Reactions]
* D-Glutamine => D-Glutamate. D-Glutamine + H2O <=> D-Glutamate + Ammonia (R01579, EC 3.5.1.2). Catalysed by phosphoribosylformylglycinamidine synthase subunit PurQ / glutaminase: BWO91_04170.
